Organism: Halorarum salinum. Proteins placed by automatic annotation (unreviewed entries).

Sub-pathway: L-ornithine and urea from L-arginine
Step 1 of 1: arginase (EC 3.5.3.1). Genes: rocF (HUG12_11610, A0A7D5QC34)
  L-arginine + H2O = urea + L-ornithine [RHEA:20569]

Pathway: urea cycle (nitrogen metabolism) in Halorarum salinum.
